MapMan bin: Amino acid metabolism > biosynthesis > aspartate family > aspartate-derived amino acids > methionine > L-homocysteine S-methyltransferase activities
Species: Vanilla planifolia
Database: MapMan bin assignment (PLAZA 5.0)
Identifier: 4.1.2.2.6.2
Parent bin: Amino acid metabolism > biosynthesis > aspartate family > aspartate-derived amino acids > methionine
Child terms with annotated genes: Amino acid metabolism > biosynthesis > aspartate family > aspartate-derived amino acids > methionine > L-homocysteine S-methyltransferase activities > methyl-tetrahydrofolate-dependent methionine synthase (2)

Amino acid metabolism > biosynthesis > aspartate family > aspartate-derived amino acids > methionine > L-homocysteine S-methyltransferase activities > methyl-tetrahydrofolate-dependent methionine synthase (2):
- HPP92_000978
- HPP92_013950
